Organism: Hordeum vulgare
Source: MapMan bin assignment (PLAZA 5.0)

Genes assigned to this bin (1):
- Horvu_MOREX_5H01G480500

MapMan bin: Protein homeostasis > ubiquitin-proteasome system > ubiquitin-fold protein conjugation > RUB/NEDD8 conjugation (neddylation) > RUB activating E1 heterodimer > small component AXR1/AXL
Identifier: 19.2.2.3.2.2
Parent bin: Protein homeostasis > ubiquitin-proteasome system > ubiquitin-fold protein conjugation > RUB/NEDD8 conjugation (neddylation) > RUB activating E1 heterodimer
